Organism: Pseudaestuariivita atlantica. Proteins placed by automatic annotation (unreviewed entries).

Sub-pathway: dTMP from thymine
Step 1 of 2: thymidine phosphorylase (EC 2.4.2.4); pyrimidine-nucleoside phosphorylase (EC 2.4.2.2). Genes: deoA (ATO11_00575, A0A0L1JUU2)
  thymidine + phosphate = 2-deoxy-alpha-D-ribose 1-phosphate + thymine [RHEA:16037]

Pathway: dTMP biosynthesis via salvage pathway (pyrimidine metabolism) in Pseudaestuariivita atlantica.
